Organism: Olea europaea
Source: MapMan bin assignment (PLAZA 5.0)

Genes assigned to this bin (1):
- Oeu054121.1

MapMan bin: Cytoskeleton organisation > microtubular network > microtubule Tubulin heterodimer formation > gamma-Tubulin Ring Complex (gamma-TuRC) > component GCP4
Identifier: 20.1.2.1.4
Parent bin: Cytoskeleton organisation > microtubular network > microtubule Tubulin heterodimer formation > gamma-Tubulin Ring Complex (gamma-TuRC)
